Gut microbiome atlas model msp_0226: Nitrotoluene degradation
Organism: Desulfovibrionaceae bacterium CIM:MAG 900 (metagenomic species pangenome msp_0226)
3 reactions.
The model file names no subsystems; reactions are grouped by the subsystem or pathway that their identifiers have in BiGG, VMH, KEGG or MetaCyc, so a group may be only a fragment of its pathway.

1. rxn07804, EC 1.-.-.-
   2 NADPH + 2 H+ + Trinitrotoluene -> H2O + 2 NADP + 4-Hydroxylamino-2,6-dinitrotoluene  (cytosol)

2. rxn07807, EC 1.-.-.-
   2 NADH + 2 H+ + Trinitrotoluene -> H2O + 2 NAD + 4-Hydroxylamino-2,6-dinitrotoluene  (cytosol)

3. rxn07832, EC 1.-.-.-
   2 NADH + 2 H+ + Trinitrotoluene <-> H2O + 2 NAD + 2-Hydroxylamino-4,6-dinitrotoluene  (cytosol)